One subsystem of EMBL GEMs Lactobacillus hordei DSM 19519, a genome-scale metabolic model of Lactobacillus hordei DSM 19519: 5 reactions and 2 genes.
The model file names no subsystems; reactions are grouped by the subsystem or pathway that their identifiers have in BiGG, VMH, KEGG or MetaCyc, so a group may be only a fragment of its pathway.

- N-Acetyl-D-glucosamine + ATP → N-Acetyl-D-glucosamine 6-phosphate + ADP + H+ in the cytosol. N-acetylglucosamine kinase (EC 2.7.1.59), encoded by WP_083481944.1.
- D-Alanyl-D-alanine + H2O → 2 D-Alanine in the cytosol. D-alanine-D-alanine dipeptidase (EC 3.4.13.22), encoded by G6O70_RS05945.
- Two linked disacharide tetrapeptide and tripeptide murein units (uncrosslinked, middle of chain) → N-Acetyl-D-glucosamine(anhydrous)N-Acetylmuramyl-tripeptide + N-Acetyl-D-glucosamine(anhydrous)N-Acetylmuramyl-tetrapeptide in the periplasm. Murein lytic transglycosylase (murein4p3p) (periplasm), no gene assigned.
- N-Acetyl-D-glucosamine(anhydrous)N-Acetylmuramyl-tripeptide + H2O → L-alanine-D-glutamate-meso-2,6-diaminoheptanedioate + N-Acetyl-D-glucosamine(anhydrous)N-Acetylmuramic acid in the periplasm. N-Acetyl-D-glucosamine(anhydrous)N-Acetylmuramyl-tripeptide amidase (periplasm), no gene assigned.
- N-Acetyl-D-glucosamine(anhydrous)N-Acetylmuramyl-tetrapeptide + H2O → L-alanine-D-glutamate-meso-2,6-diaminoheptanedioate-D-alanine + N-Acetyl-D-glucosamine(anhydrous)N-Acetylmuramic acid in the periplasm. N-Acetyl-D-glucosamine(anhydrous)N-Acetylmuramyl-tetrapeptide amidase (periplasm), no gene assigned.

Genes: WP_083481944.1, G6O70_RS05945

Subsystem: Murein Recycling